Arginine biosynthesis - Enterobacter chengduensis
KEGG pathway echg00220
Organism: Enterobacter chengduensis (Prokaryotes > Bacteria > Enterobacteria > Enterobacter)
Genes are placed on KEGG's reference pathway by orthology. The organism may not use every step.
Class: Metabolism > Amino acid metabolism

Ornithine biosynthesis, glutamate => ornithine (module M00028, complete in this genome):
Step 1: L-Glutamate => N-Acetyl-L-glutamate. Acetyl-CoA + L-Glutamate <=> CoA + N-Acetyl-L-glutamate (R00259, EC 2.3.1.1). Catalysed by amino-acid N-acetyltransferase: FY206_19770.
Step 2: N-Acetyl-L-glutamate => N-Acetyl-L-glutamate 5-phosphate. ATP + N-Acetyl-L-glutamate <=> ADP + N-Acetyl-L-glutamate 5-phosphate (R02649, EC 2.7.2.8). Catalysed by acetylglutamate kinase: argB (FY206_23850).
Step 3: N-Acetyl-L-glutamate 5-phosphate => N-Acetyl-L-glutamate 5-semialdehyde. N-Acetyl-L-glutamate 5-semialdehyde + Orthophosphate + NADP+ <=> N-Acetyl-L-glutamate 5-phosphate + NADPH + H+ (R03443, EC 1.2.1.38). Catalysed by N-acetyl-gamma-glutamyl-phosphate reductase: argC (FY206_23855).
Step 4: N-Acetyl-L-glutamate 5-semialdehyde => N-Acetylornithine. N-Acetylornithine + 2-Oxoglutarate <=> N-Acetyl-L-glutamate 5-semialdehyde + L-Glutamate (R02283, EC 2.6.1.11). Catalysed by acetylornithine/N-succinyldiaminopimelate aminotransferase: FY206_22660.
Step 5: N-Acetylornithine => L-Ornithine. N-Acetylornithine + H2O <=> Acetate + L-Ornithine (R00669, EC 3.5.1.16). Catalysed by acetylornithine deacetylase: argE (FY206_23860).

Arginine biosynthesis, ornithine => arginine (module M00844, complete in this genome):
Step 1: Carbamoyl phosphate + L-Ornithine => L-Citrulline. Carbamoyl phosphate + L-Ornithine <=> Orthophosphate + L-Citrulline (R01398, EC 2.1.3.3). Catalysed by ornithine carbamoyltransferase: argF (FY206_03065), argF (FY206_03085).
Step 2: L-Citrulline + L-Aspartate => N-(L-Arginino)succinate. ATP + L-Citrulline + L-Aspartate <=> AMP + Diphosphate + N-(L-Arginino)succinate (R01954, EC 6.3.4.5). Catalysed by argininosuccinate synthase: argG (FY206_21730).
Step 3: N-(L-Arginino)succinate => L-Arginine + Fumarate. N-(L-Arginino)succinate <=> Fumarate + L-Arginine (R01086, EC 4.3.2.1). Catalysed by argininosuccinate lyase: argH (FY206_23845).

Ornithine-ammonia cycle (module M00978, partly present):
Step 1: Ammonia => L-Glutamine. ATP + L-Glutamate + Ammonia <=> ADP + Orthophosphate + L-Glutamine (R00253, EC 6.3.1.2). Catalysed by glutamine synthetase: FY206_24315.
Step 2: L-Glutamine => Carbamoyl phosphate. 2 ATP + L-Glutamine + HCO3- + H2O <=> 2 ADP + Orthophosphate + L-Glutamate + Carbamoyl phosphate (R00575, EC 6.3.5.5). Catalysed by carbamoyl-phosphate synthase large subunit: carB (FY206_04050); carbamoyl-phosphate synthase small subunit: carA (FY206_04045).
Step 3: Carbamoyl phosphate => L-Citrulline. Reaction R01398 (argF), as in step 1 of module M00844.
Step 4: L-Citrulline => N-(L-Arginino)succinate. Reaction R01954 (argG), as in step 2 of module M00844.
Step 5: N-(L-Arginino)succinate => L-Arginine. Reaction R01086 (argH), as in step 3 of module M00844.
Step 6: L-Arginine => CO2 + Ammonia. Reaction R13308. No gene is listed for this step.

Further reactions:
* N-Acetyl-L-citrulline => L-Citrulline. N-Acetyl-L-citrulline + H2O <=> Acetate + L-Citrulline (R09107, EC 3.5.1.16). Catalysed by acetylornithine deacetylase: argE.
* Ammonia <=> Carbamoyl phosphate. ATP + Ammonia + HCO3- <=> ADP + Carbamoyl phosphate + H2O (R00150, EC 2.7.2.2). Catalysed by carbamate kinase: arcC (FY206_03070).
* L-Glutamate <=> Ammonia. L-Glutamate + NADP+ + H2O <=> 2-Oxoglutarate + Ammonia + NADPH + H+ (R00248, EC 1.4.1.4). Catalysed by glutamate dehydrogenase (NADP+): FY206_10355.
* L-Arginine <=> L-Citrulline. L-Arginine + H2O <=> L-Citrulline + Ammonia (R00552, EC 3.5.3.6). Catalysed by arginine deiminase: arcA (FY206_03075).
* L-Glutamine => Ammonia. L-Glutamine + H2O <=> L-Glutamate + Ammonia (R00256, EC 3.5.1.2, 6.3.5.5). Catalysed by glutaminase: glsB (FY206_12420); carbamoyl-phosphate synthase large subunit: carB; carbamoyl-phosphate synthase small subunit: carA.
* Urea => Ammonia + HCO3-. Urea + 2 H2O <=> HCO3- + 2 Ammonia (R13420, EC 3.5.1.5). Catalysed by urease subunit alpha: ureC (FY206_21105); urease subunit beta: FY206_21100; urease subunit gamma: FY206_21095.
* 2-Oxoglutarate => L-Glutamate. L-Alanine + 2-Oxoglutarate <=> Pyruvate + L-Glutamate (R00258, EC 2.6.1.2). Catalysed by alanine-synthesizing transaminase: FY206_17170.
* 2-Oxoglutarate => L-Glutamate. L-Aspartate + 2-Oxoglutarate <=> Oxaloacetate + L-Glutamate (R00355, EC 2.6.1.1). Catalysed by aspartate aminotransferase: FY206_08895.

Modules complete in this genome:
* Ornithine biosynthesis, glutamate => ornithine (M00028)
* Arginine biosynthesis, ornithine => arginine (M00844)
